Organism: Polytolypa hystricis UAMH7299. Proteins placed by automatic annotation (unreviewed entries).

Member: 2-(3-amino-3-carboxypropyl)histidine synthase (EC 2.5.1.108). Genes: AJ80_02431 (A0A2B7YS87)
  L-histidyl-[translation elongation factor 2] + S-adenosyl-L-methionine = 2-[(3S)-amino-3-carboxypropyl]-L-histidyl-[translation elongation factor 2] + S-methyl-5'-thioadenosine + H(+) [RHEA:36783]
Member: diphthine methyl ester synthase (EC 2.1.1.314). Genes: AJ80_07294 (A0A2B7XQY1)
  2-[(3S)-amino-3-carboxypropyl]-L-histidyl-[translation elongation factor 2] + 4 S-adenosyl-L-methionine = diphthine methyl ester-[translation elongation factor 2] + 4 S-adenosyl-L-homocysteine + 3 H(+) [RHEA:42652]
Member. Genes: AJ80_00992 (A0A2B7Z2I9)
  [3Fe-4S](1+)-[protein] + Fe(2+)-[Dph3] = [3Fe-4S](0)-[protein] + Fe(3+)-[Dph3] [RHEA:71235]
  2 [3Fe-4S](0)-[protein] + 2 Fe(2+)-[Dph3] + NADH = 2 [4Fe-4S](1+)-[protein] + 2 [Dph3] + NAD(+) + H(+) [RHEA:71239]
Other members. Genes: AJ80_04675 (A0A2B7YAG3), AJ80_00238 (A0A2B7YV72)

Pathway: peptidyl-diphthamide biosynthesis (protein modification) in Polytolypa hystricis UAMH7299.
